Nucleotide interconversion in Lactobacillus ultunensis DSM 16047
Subsystem of AGORA2 Lactobacillus ultunensis DSM 16047, a genome-scale metabolic model of Lactobacillus ultunensis DSM 16047, version 2.01. It holds 53 reactions and 27 genes.
Reactions are grouped by the subsystem they have in other AGORA2 strains.

- 2,3-cyclic UMP(1-) + H2O -> 3-UMP(2-) + H+ in the cytoplasm. 2,3-Cyclic UMP 3-nucleotidohydrolase (EC 3.1.4.16), encoded by 525365.3.peg.262. MetaNetX MNXR34.
- 2,3-Cyclic CMP + H2O -> 3-cmp + H+ in the cytoplasm. 2,3-Cyclic CMP 3-nucleotidohydrolase (EC 3.1.4.16), encoded by 525365.3.peg.262. MetaNetX MNXR35.
- 2,3-Cyclic AMP + H2O -> 3-AMP(2-) + H+ in the cytoplasm. 2,3-Cyclic AMP 3-nucleotidohydrolase (EC 3.1.4.16), encoded by 525365.3.peg.262. MetaNetX MNXR36.
- 2,3-Cyclic GMP + H2O -> 3-GMP + H+ in the cytoplasm. 2,3-Cyclic GMP 3-nucleotidohydrolase (EC 3.1.4.16), encoded by 525365.3.peg.262. MetaNetX MNXR37.
- AMP + ATP <-> 2 ADP in the cytoplasm. Adenylate Kinase (EC 2.7.4.3), encoded by 525365.3.1773_17.peg. Rhea 12976; KEGG R00127; MetaNetX MNXR95450.
- AMP + dTTP <-> ADP + dTDP in the cytoplasm. adenylate kinase (dTTP), encoded by 525365.3.1773_17.peg.
- AMP + GTP <-> ADP + GDP in the cytoplasm. Adentylate Kinase (GTP) (EC 2.7.4.10, 2.7.4.4), encoded by 525365.3.1773_17.peg. MetaNetX MNXR95452.
- ATP -> 3,5-cyclic AMP(1-) + Diphosphate in the cytoplasm. Adenylate Cyclase (EC 4.6.1.1), encoded by 525365.3.peg.701. Rhea 15392; KEGG R00089; MetaNetX MNXR95444.
- ADPribose + H2O -> AMP + 2 H+ + alpha-D-Ribose 5-phosphate in the cytoplasm. ADPribose Diphosphatase (EC 3.6.1.13), encoded by 525365.3.peg.134. MetaNetX MNXR95480.
- H2O + adenosine 3,5-bismonophosphate(4-) -> AMP + phosphate in the cytoplasm. 3, 5-Bisphosphate Nucleotidase (EC 3.1.3.7, 3.1.3.97), no gene assigned. Rhea 10043; KEGG R00188; MetaNetX MNXR96321.
- ATP + Ammonium + UTP -> ADP + CTP + 2 H+ + phosphate in the cytoplasm. CTP Synthase (NH3) (EC 6.3.4.2), encoded by 525365.3.peg.1687. Rhea 16600; KEGG R00571; MetaNetX MNXR96944.
- AMP + CTP <-> ADP + CDP in the cytoplasm. adenylate kinase (CTP), encoded by 525365.3.1773_17.peg.
- ATP + CMP <-> ADP + CDP in the cytoplasm. Cytidylate Kinase (CMP) (EC 2.7.4.14, 2.7.4.25), encoded by 525365.3.peg.275. Rhea 11603; KEGG R00512; MetaNetX MNXR97047.
- CDP + Reduced thioredoxin -> dCDP + H2O + Oxidized thioredoxin in the cytoplasm. Ribonucleoside-Diphosphate Reductase (CDP) (EC 1.17.4.1), encoded by 525365.3.peg.917 and 525365.3.peg.918. KEGG R02024; MetaNetX MNXR104064.
- AMP + dCTP <-> ADP + dCDP in the cytoplasm. adenylate kinase (dCTP), encoded by 525365.3.1773_17.peg.
- ATP + dCMP <-> ADP + dCDP in the cytoplasm. Cytidylate Kinase (dCMP) (EC 2.7.4.13, 2.7.4.14, 2.7.4.25), encoded by 525365.3.peg.275. Rhea 25097; KEGG R01665; MetaNetX MNXR97053.
- CTP + Reduced thioredoxin -> dCTP + H2O + Oxidized thioredoxin in the cytoplasm. ribonucleoside-triphosphate reductase (CTP) (EC 1.17.4.2), encoded by 525365.3.peg.1949. KEGG R02022; MetaNetX MNXR104076.
- ATP + Cytidine -> ADP + CMP + H+ in the cytoplasm. ATPcytidine 5-Phosphotransferase (EC 2.7.1.213, 2.7.1.48), encoded by 525365.3.peg.625. Rhea 24677; KEGG R00513; MetaNetX MNXR97041.
- Cytidine + GTP -> CMP + GDP + H+ in the cytoplasm. cytidine kinase (GTP) (EC 2.7.1.213, 2.7.1.48), encoded by 525365.3.peg.625. Rhea 28165; KEGG R00517; MetaNetX MNXR97042.
- Cytidine + ITP(3-) -> CMP + H+ + IDP(3-) in the cytoplasm. ITPcytidine 5-phosphotransferase (EC 2.7.4.14), encoded by 525365.3.peg.275. MetaNetX MNXR73711.
- Cytidine + UTP -> CMP + H+ + UDP in the cytoplasm. UTPcytidine 5-phosphotransferase (EC 2.7.1.48), encoded by 525365.3.peg.625. MetaNetX MNXR73672.
- 2-deoxyadenosine + H2O + H+ -> Deoxyinosine + Ammonium in the cytoplasm. Deoxyadenosine Deaminase (EC 3.5.4.4), encoded by 525365.3.peg.1523. Rhea 28193; KEGG R02556; MetaNetX MNXR97076.
- ATP + 2-deoxyadenosine -> ADP + dAMP(2-) + H+ in the cytoplasm. Deoxyadenosine Kinase (EC 2.7.1.145, 2.7.1.74, 2.7.1.76), encoded by (525365.3.peg.1112 and 525365.3.peg.1113) or (525365.3.peg.1112 and 525365.3.peg.1113). Rhea 23455; KEGG R02089; MetaNetX MNXR97079.
- ATP + dAMP(2-) <-> ADP + dADP in the cytoplasm. ATP:AMP Phosphotransferase Ec:2.7.4.11, encoded by 525365.3.peg.1773. MetaNetX MNXR68634.
- AMP + dATP <-> ADP + dADP in the cytoplasm. adenylate kinase (dATP), encoded by 525365.3.1773_17.peg.
- dATP + GMP <-> dADP + GDP in the cytoplasm. guanylate kinase (GMPdATP) (EC 2.7.4.8), encoded by 525365.3.peg.923 or 525365.3.peg.93. MetaNetX MNXR69139.
- ATP + Deoxyuridine -> ADP + dUMP + H+ in the cytoplasm. Deoxyuridine Kinase (ATP:Deoxyuridine) (EC 2.7.1.145, 2.7.1.21), encoded by 525365.3.peg.1378. Rhea 28209; KEGG R02099; MetaNetX MNXR97817.
- dUMP + 5,10-Methylenetetrahydrofolate -> 7,8-Dihydrofolate + dTMP in the cytoplasm. Thymidylate Synthase (EC 2.1.1.45), encoded by 525365.3.208_20.peg. KEGG R02101; MetaNetX MNXR104889.
- ATP + dTMP -> ADP + dTDP in the cytoplasm. DTMP Kinase (EC 2.7.4.12, 2.7.4.13, 2.7.4.9), encoded by 525365.3.peg.1833. Rhea 13520; KEGG R02094; MetaNetX MNXR97804.
- ATP + dUMP <-> ADP + dUDP in the cytoplasm. ATP:dUMP Phosphotransferase (EC 3.2.1.18), encoded by 525365.3.peg.1307. MetaNetX MNXR70065.
- AMP + dUTP <-> ADP + dUDP in the cytoplasm. adenylate kinase (dUTP), encoded by 525365.3.1773_17.peg.
- Guanosine + H2O -> Guanine + D-ribose in the cytoplasm. Guanosine ribohydrolase (EC 3.2.2.1), encoded by 525365.3.peg.182 or 525365.3.peg.635. MetaNetX MNXR69180.
- H2O + Inosine -> Hypoxanthine + D-ribose in the cytoplasm. Inosine hydrolase (EC 3.2.2.8), encoded by 525365.3.peg.182 or 525365.3.peg.635. MetaNetX MNXR69281.
- ADP + Reduced thioredoxin -> dADP + H2O + Oxidized thioredoxin in the cytoplasm. Ribonucleoside-Diphosphate Reductase (ADP) (EC 1.17.4.1), encoded by 525365.3.peg.917 and 525365.3.peg.918. KEGG R02017; MetaNetX MNXR104060.
- GDP + Reduced thioredoxin -> dGDP + H2O + Oxidized thioredoxin in the cytoplasm. Ribonucleoside-Diphosphate Reductase (GDP) (EC 1.17.4.1), encoded by 525365.3.peg.917 and 525365.3.peg.918. KEGG R02019; MetaNetX MNXR104062.
- AMP + dGTP <-> ADP + dGDP in the cytoplasm. adenylate kinase (dGTP), encoded by 525365.3.1773_17.peg.
- ATP + dGMP <-> ADP + dGDP in the cytoplasm. Deoxyguanylate Kinase (dGMP:ATP) (EC 2.7.4.12, 2.7.4.13, 2.7.4.8), encoded by 525365.3.peg.923 or 525365.3.peg.93. Rhea 12700; KEGG R02090; MetaNetX MNXR97320.
- Reduced thioredoxin + UDP -> dUDP + H2O + Oxidized thioredoxin in the cytoplasm. Ribonucleoside-Diphosphate Reductase (UDP) (EC 1.17.4.1), encoded by 525365.3.peg.917 and 525365.3.peg.918. KEGG R02018; MetaNetX MNXR104066.
- ATP + Reduced thioredoxin -> dATP + H2O + Oxidized thioredoxin in the cytoplasm. ribonucleoside-triphosphate reductase (ATP) (EC 1.17.4.2), encoded by 525365.3.peg.1949. KEGG R02014; MetaNetX MNXR104070.
- GTP + Reduced thioredoxin -> dGTP + H2O + Oxidized thioredoxin in the cytoplasm. ribonucleoside-triphosphate reductase (GTP) (EC 1.17.4.2), encoded by 525365.3.peg.1949. KEGG R02020; MetaNetX MNXR104073.
- dGTP + H2O -> Deoxyguanosine + triphosphate(5-) in the cytoplasm. Nucleoside triphosphate tripolyhydrolase (EC 3.1.5.1), encoded by 525365.3.peg.1684. MetaNetX MNXR69563.
- ATP + Deoxyguanosine -> ADP + dGMP + H+ in the cytoplasm. ATP:Deoxyguanosine 5-Phosphotransferase (EC 2.7.1.113), encoded by (525365.3.peg.1112 and 525365.3.peg.1113) or (525365.3.peg.1112 and 525365.3.peg.1113). MetaNetX MNXR1527.
- AMP + triphosphate(5-) <-> ADP + Diphosphate in the cytoplasm. adenylate kinase (Inorganic triphosphate) (EC 2.7.4.3), encoded by 525365.3.peg.1773. MetaNetX MNXR480.
- Reduced thioredoxin + UTP -> dUTP + H2O + Oxidized thioredoxin in the cytoplasm. ribonucleoside-triphosphate reductase (UTP) (EC 1.17.4.2), encoded by 525365.3.peg.1949. KEGG R02023; MetaNetX MNXR104079.
- ATP + Thymidine -> ADP + dTMP + H+ in the cytoplasm. Thymidine Kinase (ATP:Thymidine) (EC 2.7.1.145, 2.7.1.21), encoded by 525365.3.peg.1378. KEGG R01567; MetaNetX MNXR104885.
- ATP + UMP <-> ADP + UDP in the cytoplasm. UMP Kinase (EC 2.7.4.14, 2.7.4.22, 2.7.4.4), encoded by 525365.3.peg.1307. KEGG R00158; MetaNetX MNXR105118.
- AMP + UTP <-> ADP + UDP in the cytoplasm. Uridine triphosphate:AMP phosphotransferase (EC 2.7.4.10), encoded by 525365.3.1773_17.peg. MetaNetX MNXR73615.
- H2O + xanthosine -> D-ribose + Xanthine in the cytoplasm. Xanthosine hydrolase (EC 3.2.2.8), encoded by 525365.3.peg.182 or 525365.3.peg.635. MetaNetX MNXR70077.
- L-aspartate + GTP + IMP -> N6-(1,2-Dicarboxyethyl)-AMP + GDP + 2 H+ + phosphate in the cytoplasm. Adenylosuccinate Synthase (EC 6.3.4.4), encoded by 525365.3.795.peg. Rhea 15756; KEGG R01135; MetaNetX MNXR95495.
- ATP + GMP <-> ADP + GDP in the cytoplasm. Guanylate Kinase (GMP:ATP) (EC 2.7.4.8), encoded by 525365.3.peg.923 or 525365.3.peg.93. Rhea 20783; KEGG R00332; MetaNetX MNXR100144.
- GMP + 2 H+ + NADPH -> IMP + NADP+ + Ammonium in the cytoplasm. GMP Reductase (EC 1.7.1.7), encoded by 525365.3.794.peg. Rhea 17188; KEGG R01134; MetaNetX MNXR100382.
- H2O + IMP + NAD+ -> H+ + NADH + Xanthosine 5-phosphate in the cytoplasm. IMP Dehydrogenase (EC 1.1.1.205), encoded by 525365.3.1694_19.peg. Rhea 11711; KEGG R01130; MetaNetX MNXR100830.
- ATP + L-glutamine + H2O + Xanthosine 5-phosphate -> AMP + L-glutamate + GMP + 2 H+ + Diphosphate in the cytoplasm. GMP Synthase (EC 6.3.5.2), encoded by 525365.3.1625_17.peg. Rhea 11683; KEGG R01231; MetaNetX MNXR100384.

Genes: 525365.3.peg.262, 525365.3.1773_17.peg, 525365.3.peg.1773, 525365.3.peg.701, 525365.3.peg.134, 525365.3.795.peg, 525365.3.peg.1687, 525365.3.peg.625, 525365.3.peg.275, 525365.3.peg.1523, 525365.3.peg.1112, 525365.3.peg.1113, 525365.3.peg.923, 525365.3.peg.93, 525365.3.peg.1833, 525365.3.peg.1378, 525365.3.794.peg, 525365.3.1625_17.peg, 525365.3.peg.182, 525365.3.peg.635, 525365.3.1694_19.peg, 525365.3.peg.1684, 525365.3.peg.917, 525365.3.peg.918, 525365.3.peg.1949, 525365.3.208_20.peg, 525365.3.peg.1307